# LOC106333936 targets

Organism: Brassica oleracea
Source: PlantRegMap

Genes with the motif in their promoter (882):
LOC106292194, LOC106292263, LOC106292322, LOC106292336, LOC106292578, LOC106292650, LOC106292740, LOC106292896, LOC106292988, LOC106293000, LOC106293010, LOC106293046, LOC106293181, LOC106293444, LOC106293456, LOC106293467, LOC106293504, LOC106293528, LOC106293563, LOC106293690, LOC106293701, LOC106293723, LOC106293774, LOC106293786, LOC106293808,
LOC106293904, LOC106294050, LOC106294075, LOC106294083, LOC106294106, LOC106294168, LOC106294257, LOC106294288, LOC106294347, LOC106294401, LOC106294411, LOC106294465, LOC106294497, LOC106294631, LOC106294789, LOC106294873, LOC106294888, LOC106294923, LOC106295021, LOC106295138, LOC106295211, LOC106295279, LOC106295294, LOC106295320, LOC106295323,
LOC106295324, LOC106295387, LOC106295408, LOC106295420, LOC106295446, LOC106295474, LOC106295522, LOC106295533, LOC106295619, LOC106295785, LOC106295797, LOC106295900, LOC106296009, LOC106296085, LOC106296217, LOC106296338, LOC106296450, LOC106296705, LOC106296738, LOC106296824, LOC106296874, LOC106296963, LOC106297087, LOC106297344, LOC106297356,
LOC106297629, LOC106297761, LOC106297916, LOC106297924, LOC106297956, LOC106297993, LOC106298039, LOC106298115, LOC106298160, LOC106298169, LOC106298217, LOC106298220, LOC106298226, LOC106298247, LOC106298324, LOC106298334, LOC106298521, LOC106298525, LOC106298576, LOC106298598, LOC106298774, LOC106298777, LOC106298826, LOC106298834, LOC106298871,
LOC106298929, LOC106299137, LOC106299165, LOC106299205, LOC106299229, LOC106299231, LOC106299289, LOC106299316, LOC106299538, LOC106299615, LOC106299663, LOC106299736, LOC106299802, LOC106299813, LOC106299867, LOC106299881, LOC106299900, LOC106299910, LOC106299915, LOC106299958, LOC106300005, LOC106300041, LOC106300174, LOC106300210, LOC106300242,
LOC106300256, LOC106300308, LOC106300355, LOC106300543, LOC106300654, LOC106300777, LOC106300810, LOC106300879, LOC106300894, LOC106300918, LOC106300963, LOC106301000, LOC106301100, LOC106301111, LOC106301116, LOC106301132, LOC106301234, LOC106301374, LOC106301500, LOC106301504, LOC106301563, LOC106301581, LOC106301599, LOC106301708, LOC106301829,
LOC106301846, LOC106301847, LOC106301901, LOC106302015, LOC106302047, LOC106302072, LOC106302075, LOC106302129, LOC106302190, LOC106302370, LOC106302418, LOC106302498, LOC106302530, LOC106302555, LOC106302648, LOC106302653, LOC106302662, LOC106302831, LOC106302957, LOC106302975, LOC106303079, LOC106303105, LOC106303191, LOC106303287, LOC106303288,
LOC106303465, LOC106303571, LOC106303621, LOC106303664, LOC106303832, LOC106303942, LOC106304026, LOC106304073, LOC106304137, LOC106304177, LOC106304195, LOC106304244, LOC106304378, LOC106304485, LOC106304489, LOC106304499, LOC106304573, LOC106304582, LOC106304587, LOC106304631, LOC106304721, LOC106304817, LOC106304903, LOC106304942, LOC106304968,
LOC106305009, LOC106305025, LOC106305036, LOC106305121, LOC106305336, LOC106305341, LOC106305349, LOC106305403, LOC106305452, LOC106305511, LOC106305607, LOC106305608, LOC106305637, LOC106305710, LOC106305750, LOC106305831, LOC106306017, LOC106306174, LOC106306226, LOC106306414, LOC106306448, LOC106306504, LOC106306574, LOC106306591, LOC106306684,
LOC106306686, LOC106306687, LOC106306688, LOC106306719, LOC106306725, LOC106306743, LOC106306754, LOC106306839, LOC106306858, LOC106307005, LOC106307043, LOC106307129, LOC106307203, LOC106307303, LOC106307441, LOC106307471, LOC106307489, LOC106307551, LOC106307581, LOC106307582, LOC106307583, LOC106307617, LOC106307680, LOC106307789, LOC106307853,
LOC106307877, LOC106307878, LOC106307934, LOC106308006, LOC106308013, LOC106308021, LOC106308022, LOC106308075, LOC106308166, LOC106308281, LOC106308299, LOC106308437, LOC106308457, LOC106308497, LOC106308588, LOC106308639, LOC106308657, LOC106308711, LOC106308755, LOC106308756, LOC106308936, LOC106308947, LOC106308953, LOC106309008, LOC106309011,
LOC106309208, LOC106309312, LOC106309315, LOC106309372, LOC106309430, LOC106309450, LOC106309455, LOC106309477, LOC106309744, LOC106309853, LOC106309919, LOC106309978, LOC106310011, LOC106310022, LOC106310028, LOC106310147, LOC106310204, LOC106310237, LOC106310241, LOC106310301, LOC106310332, LOC106310358, LOC106310366, LOC106310439, LOC106310440,
LOC106310457, LOC106310477, LOC106310487, LOC106310554, LOC106310571, LOC106310667, LOC106310706, LOC106310730, LOC106310787, LOC106310795, LOC106310807, LOC106310828, LOC106310928, LOC106310981, LOC106311053, LOC106311073, LOC106311116, LOC106311182, LOC106311196, LOC106311253, LOC106311259, LOC106311281, LOC106311362, LOC106311380, LOC106311388,
LOC106311458, LOC106311464, LOC106311540, LOC106311720, LOC106311729, LOC106311853, LOC106311902, LOC106311937, LOC106311966, LOC106312103, LOC106312157, LOC106312222, LOC106312293, LOC106312302, LOC106312406, LOC106312515, LOC106312596, LOC106312674, LOC106312680, LOC106312713, LOC106312728, LOC106312759, LOC106312951, LOC106313024, LOC106313040,
LOC106313093, LOC106313227, LOC106313244, LOC106313287, LOC106313325, LOC106313362, LOC106313391, LOC106313392, LOC106313411, LOC106313448, LOC106313469, LOC106313473, LOC106313487, LOC106313617, LOC106313625, LOC106313657, LOC106313767, LOC106313846, LOC106313849, LOC106313913, LOC106313935, LOC106313958, LOC106314025, LOC106314072, LOC106314162,
LOC106314192, LOC106314297, LOC106314315, LOC106314348, LOC106314557, LOC106314586, LOC106314600, LOC106314622, LOC106314699, LOC106314710, LOC106314804, LOC106314814, LOC106314949, LOC106315056, LOC106315222, LOC106315321, LOC106315323, LOC106315470, LOC106315540, LOC106315647, LOC106315731, LOC106315853, LOC106315881, LOC106316104, LOC106316146,
LOC106316269, LOC106316319, LOC106316387, LOC106316469, LOC106316645, LOC106316673, LOC106316867, LOC106316911, LOC106316982, LOC106317144, LOC106317168, LOC106317212, LOC106317247, LOC106317267, LOC106317320, LOC106317468, LOC106317530, LOC106317629, LOC106317635, LOC106317643, LOC106317689, LOC106317699, LOC106317823, LOC106317908, LOC106318062,
LOC106318074, LOC106318113, LOC106318171, LOC106318223, LOC106318230, LOC106318283, LOC106318341, LOC106318383, LOC106318460, LOC106318677, LOC106318771, LOC106318850, LOC106318924, LOC106319053, LOC106319161, LOC106319307, LOC106319367, LOC106319406, LOC106319425, LOC106319524, LOC106319624, LOC106319653, LOC106319759, LOC106319845, LOC106319932,
LOC106320058, LOC106320105, LOC106320312, LOC106320619, LOC106320620, LOC106320658, LOC106320687, LOC106320768, LOC106320840, LOC106320914, LOC106320954, LOC106320967, LOC106321015, LOC106321027, LOC106321043, LOC106321053, LOC106321073, LOC106321074, LOC106321077, LOC106321078, LOC106321081, LOC106321108, LOC106321126, LOC106321188, LOC106321479,
LOC106321521, LOC106321845, LOC106321894, LOC106322385, LOC106322418, LOC106322490, LOC106322530, LOC106322640, LOC106322691, LOC106322761, LOC106322762, LOC106322878, LOC106322887, LOC106322979, LOC106322997, LOC106323055, LOC106323154, LOC106323549, LOC106323572, LOC106323659, LOC106323662, LOC106323836, LOC106323976, LOC106324018, LOC106324192,
LOC106324256, LOC106324371, LOC106324505, LOC106324679, LOC106324694, LOC106324744, LOC106324759, LOC106324829, LOC106324870, LOC106324884, LOC106324925, LOC106325174, LOC106325321, LOC106325402, LOC106325407, LOC106325432, LOC106325435, LOC106325466, LOC106325475, LOC106325542, LOC106325568, LOC106325627, LOC106325649, LOC106325655, LOC106325798,
LOC106325872, LOC106325914, LOC106326081, LOC106326091, LOC106326112, LOC106326237, LOC106326239, LOC106326299, LOC106326334, LOC106326356, LOC106326360, LOC106326367, LOC106326387, LOC106326443, LOC106326454, LOC106326499, LOC106326527, LOC106326695, LOC106326710, LOC106326759, LOC106326919, LOC106326923, LOC106326952, LOC106327007, LOC106327054,
LOC106327086, LOC106327090, LOC106327102, LOC106327167, LOC106327188, LOC106327267, LOC106327302, LOC106327440, LOC106327476, LOC106327486, LOC106327487, LOC106327500, LOC106327525, LOC106327586, LOC106327605, LOC106327648, LOC106327684, LOC106327796, LOC106327840, LOC106327988, LOC106328014, LOC106328125, LOC106328135, LOC106328136, LOC106328291,
LOC106328308, LOC106328367, LOC106328430, LOC106328473, LOC106328641, LOC106328735, LOC106328794, LOC106328859, LOC106329015, LOC106329147, LOC106329174, LOC106329186, LOC106329337, LOC106329363, LOC106329392, LOC106329420, LOC106329468, LOC106329470, LOC106329480, LOC106329491, LOC106329665, LOC106329729, LOC106329732, LOC106329854, LOC106329855,
LOC106329956, LOC106329959, LOC106329995, LOC106330044, LOC106330064, LOC106330097, LOC106330117, LOC106330148, LOC106330172, LOC106330274, LOC106330284, LOC106330312, LOC106330331, LOC106330349, LOC106330386, LOC106330387, LOC106330432, LOC106330477, LOC106330623, LOC106330855, LOC106331036, LOC106331039, LOC106331040, LOC106331112, LOC106331114,
LOC106331196, LOC106331230, LOC106331238, LOC106331269, LOC106331432, LOC106331480, LOC106331482, LOC106331518, LOC106331724, LOC106331742, LOC106331844, LOC106331952, LOC106331981, LOC106332077, LOC106332092, LOC106332137, LOC106332148, LOC106332177, LOC106332184, LOC106332204, LOC106332233, LOC106332284, LOC106332289, LOC106332297, LOC106332411,
LOC106332435, LOC106332493, LOC106332531, LOC106332578, LOC106332699, LOC106332716, LOC106332935, LOC106332951, LOC106333022, LOC106333050, LOC106333051, LOC106333061, LOC106333135, LOC106333174, LOC106333193, LOC106333367, LOC106333379, LOC106333469, LOC106333511, LOC106333544, LOC106333563, LOC106333574, LOC106333662, LOC106333721, LOC106333761,
LOC106333779, LOC106333793, LOC106333831, LOC106333846, LOC106333863, LOC106333910, LOC106333976, LOC106334009, LOC106334083, LOC106334084, LOC106334101, LOC106334196, LOC106334261, LOC106334274, LOC106334275, LOC106334280, LOC106334448, LOC106334465, LOC106334476, LOC106334544, LOC106334598, LOC106334601, LOC106334816, LOC106334828, LOC106334846,
LOC106334849, LOC106334862, LOC106334899, LOC106334923, LOC106334961, LOC106334986, LOC106334999, LOC106335074, LOC106335080, LOC106335180, LOC106335253, LOC106335344, LOC106335389, LOC106335482, LOC106335562, LOC106335742, LOC106335768, LOC106335810, LOC106335827, LOC106335864, LOC106335879, LOC106335888, LOC106335960, LOC106335973, LOC106335974,
LOC106336037, LOC106336083, LOC106336198, LOC106336211, LOC106336226, LOC106336302, LOC106336316, LOC106336627, LOC106336751, LOC106336828, LOC106336844, LOC106336946, LOC106336971, LOC106337000, LOC106337089, LOC106337094, LOC106337139, LOC106337212, LOC106337237, LOC106337289, LOC106337298, LOC106337382, LOC106337564, LOC106337597, LOC106337681,
LOC106337875, LOC106337892, LOC106338014, LOC106338022, LOC106338082, LOC106338184, LOC106338203, LOC106338217, LOC106338243, LOC106338418, LOC106338442, LOC106338564, LOC106338565, LOC106338607, LOC106338721, LOC106338723, LOC106338834, LOC106338855, LOC106338890, LOC106338920, LOC106339058, LOC106339105, LOC106339220, LOC106339226, LOC106339264,
LOC106339361, LOC106339400, LOC106339411, LOC106339532, LOC106339627, LOC106339844, LOC106339861, LOC106339939, LOC106339967, LOC106339986, LOC106340006, LOC106340231, LOC106340235, LOC106340264, LOC106340358, LOC106340401, LOC106340445, LOC106340533, LOC106340537, LOC106340580, LOC106340688, LOC106340849, LOC106340872, LOC106340924, LOC106340936,
LOC106340972, LOC106341007, LOC106341047, LOC106341104, LOC106341120, LOC106341291, LOC106341384, LOC106341409, LOC106341512, LOC106341679, LOC106341776, LOC106341816, LOC106341904, LOC106341911, LOC106341920, LOC106342080, LOC106342121, LOC106342310, LOC106342316, LOC106342340, LOC106342347, LOC106342407, LOC106342492, LOC106342577, LOC106342639,
LOC106342657, LOC106342682, LOC106342756, LOC106342801, LOC106342827, LOC106342842, LOC106342852, LOC106342869, LOC106342873, LOC106342883, LOC106342907, LOC106342950, LOC106342986, LOC106343017, LOC106343097, LOC106343253, LOC106343286, LOC106343299, LOC106343410, LOC106343485, LOC106343487, LOC106343547, LOC106343575, LOC106343664, LOC106343709,
LOC106343717, LOC106343903, LOC106343914, LOC106343993, LOC106344012, LOC106344119, LOC106344179, LOC106344230, LOC106344279, LOC106344285, LOC106344317, LOC106344397, LOC106344472, LOC106344499, LOC106344551, LOC106344661, LOC106344707, LOC106344821, LOC106344837, LOC106344861, LOC106344949, LOC106344982, LOC106345021, TRNAA-AGC, TRNAF-GAA,
TRNAG-GCC, TRNAG-UCC, TRNAK-CUU, TRNAP-UGG, TRNAR-UCU, TRNAS-GCU, TRNAS-UGA
